Pathway: Degradation of flavonoids - Carnobacterium sp. 17-4
KEGG pathway crn00946
Organism: Carnobacterium sp. 17-4 (Prokaryotes > Bacteria > Bacilli > Carnobacterium)
Projected from a reference pathway through KEGG orthologs, so not all of it need apply to this organism.
Class: Metabolism > Biosynthesis of other secondary metabolites

Flavonoids are polyphenolic compounds with the C6-C3-C6 skeleton structure. Natural flavonoids, including their O-glycoside and C-glycoside forms, are synthesized as plant secondary metabolites and thus ubiquitously found in foods of plant origin. Because of the potential health benefits of dietary flavonoids, there has been much interest in characterizing the involvement of gut microbiome and identifying key metabolites and their interactions. For example, equol metabolized from soy products is known to have estrogenic activity.

Reactions:
Daidzin => Daidzein. Daidzin + H2O <=> Daidzein + beta-D-Glucose (R13051, EC 3.2.1.21). Catalysed by beta-glucosidase: bglX1 (CAR_c14580), bglX2 (CAR_c17280); beta-glucosidase: gmuD2 (CAR_c22600).
Genistin => Genistein. Genistin + H2O <=> Genistein + beta-D-Glucose (R13052, EC 3.2.1.21). Catalysed by beta-glucosidase: bglX1, bglX2; beta-glucosidase: gmuD2.
Isoquercitrin => Quercetin. Isoquercitrin + H2O <=> Quercetin + beta-D-Glucose (R13065, EC 3.2.1.21). Catalysed by beta-glucosidase: bglX1, bglX2; beta-glucosidase: gmuD2.
Naringenin 7-O-beta-D-glucoside => Naringenin. Naringenin 7-O-beta-D-glucoside + H2O <=> Naringenin + beta-D-Glucose (R13081, EC 3.2.1.21). Catalysed by beta-glucosidase: bglX1, bglX2; beta-glucosidase: gmuD2.
